Base excision repair - Tetrapisispora phaffii
KEGG pathway tpf03410
Organism: Tetrapisispora phaffii (Eukaryotes > Fungi > Ascomycetes > Saccharomycetes)
The steps and any description are KEGG's general ones. This genome's genes are matched to them by orthology.
Class: Genetic Information Processing > Replication and repair

## Genes
- TPHA0B00510 (TPHA_0B00510): hypothetical protein [K03660; EC 3.2.2.-, 4.2.99.18]
- TPHA0H02610 (TPHA_0H02610): hypothetical protein [K10773; EC 3.2.2.-, 4.2.99.18]
- TPHA0D02540 (TPHA_0D02540): hypothetical protein [K03648; EC 3.2.2.27]
- TPHA0G03000 (TPHA_0G03000): hypothetical protein [K10771; EC 3.1.11.2]
- TPHA0D02330 (TPHA_0D02330): hypothetical protein [K10862; EC 3.1.4.-]
- TPHA0N00510 (TPHA_0N00510): hypothetical protein [K02332; EC 2.7.7.7]
- TPHA0C04580 (TPHA_0C04580): hypothetical protein [K02327; EC 2.7.7.7]
- TPHA0J03100 (TPHA_0J03100): hypothetical protein [K02328]
- TPHA0B04060 (TPHA_0B04060): hypothetical protein [K03504]
- TPHA0B04380 (TPHA_0B04380): hypothetical protein [K02324; EC 2.7.7.7]
- TPHA0I03220 (TPHA_0I03220): hypothetical protein [K02325; EC 2.7.7.7]
- TPHA0A01720 (TPHA_0A01720): hypothetical protein [K02326; EC 2.7.7.7]
- TPHA0I01210 (TPHA_0I01210): hypothetical protein [K03506; EC 2.7.7.7]
- TPHA0M01470 (TPHA_0M01470): hypothetical protein [K04802]
- TPHA0F03230 (TPHA_0F03230): hypothetical protein [K10754]
- TPHA0A00710 (TPHA_0A00710): hypothetical protein [K10755]
- TPHA0O00240 (TPHA_0O00240): hypothetical protein [K10755]
- TPHA0M01430 (TPHA_0M01430): hypothetical protein [K10756]
- TPHA0P01200 (TPHA_0P01200): hypothetical protein [K10756]
- TPHA0G03010 (TPHA_0G03010): hypothetical protein [K04799; EC 3.1.-.-]
- TPHA0D04570 (TPHA_0D04570): hypothetical protein [K10747; EC 6.5.1.1, 6.5.1.6, 6.5.1.7]
- TPHA0C02790 (TPHA_0C02790): hypothetical protein [K01247; EC 3.2.2.21]
